Organism: Agrilutibacter terrestris. Proteins placed by automatic annotation (unreviewed entries).

Member: dTDP-4-dehydrorhamnose reductase (EC 1.1.1.133). Genes: rfbD (H8B22_02495, A0A7H0FYJ9)
  dTDP-beta-L-rhamnose + NADP(+) = dTDP-4-dehydro-beta-L-rhamnose + NADPH + H(+) [RHEA:21796]

Pathway: LPS O-antigen biosynthesis (bacterial outer membrane biogenesis) in Agrilutibacter terrestris.
